Organism: Mytilus galloprovincialis. Proteins placed by automatic annotation (unreviewed entries).

Member: gluconokinase (EC 2.7.1.12). Genes: MGAL_10B004719 (A0A8B6CAS8), MGAL_10B072658 (A0A8B6FJT4)
  D-gluconate + ATP = 6-phospho-D-gluconate + ADP + H(+) [RHEA:19433]

Pathway: D-gluconate degradation (carbohydrate acid metabolism) in Mytilus galloprovincialis.
